# Virion - Flavivirus and Alphavirus - Nothoprocta perdicaria (Chilean tinamou)
KEGG pathway npd03264
Organism: Nothoprocta perdicaria (Chilean tinamou) (Eukaryotes > Animals > Birds > Palaeognathae)
The steps and any description are KEGG's general ones. This genome's genes are matched to them by orthology.
Class: Genetic Information Processing > Information processing in viruses

Genes:
  TYRO3 (112942492): tyrosine-protein kinase receptor TYRO3 [K05116; EC 2.7.10.1]
  112954482: hepatitis A virus cellular receptor 1 [K20413]
  112954882: hepatic lectin-like [K06563]
  MXRA8 (112957363): matrix remodeling-associated protein 8 [K24402]
  PHB1 (112960227): prohibitin [K17080]

Compounds on the reference map, across all species:
Chondroitin sulfate; Heparan sulfate
